Lipomyces starkeyi CBS 8064 v1.0 (Lst8064_1)
============================================

Carbohydrate-active enzymes of this genome, by CAZy family (JGI protein ids).
Taxonomy ID: 29829
Lineage: cellular organisms; Eukaryota; Opisthokonta; Fungi; Dikarya; Ascomycota; saccharomyceta; Saccharomycotina; Lipomycetes; Lipomycetales; Lipomycetaceae; Lipomyces
PMID: 38638323
Glycoside Hydrolases (GH) in 80 proteins; GlycosylTransferases (GT) in 89 proteins; Carbohydrate Esterases (CE) in 2 proteins; Auxiliary Activitys (AA) in 17 proteins; Carbohydrate-Binding Modules (CBM) in 12 proteins

GH2 (1): 440858
GH3 (1): 434835
GH5 (6): 454665; 59386; 421481; 458970; 459655; 475430
GH13 (10): 229176; 491336; 494156; 256927; 472178; 495600; 453512; 464750; 453384; 429913
GH13+GH133 (1): 424875
GH15 (1): 277337
GH16 (4): 452200; 434983; 473975; 445130
GH17 (4): 415354; 436569; 460364; 385183
GH18 (4): 417178; 484778; 456493; 463272
GH18+CBM19 (1): 451976
GH27 (2): 440072; 436689
GH30 (1): 429976
GH31 (5): 55361; 287447; 455553; 496198; 64881
GH32 (2): 398390; 497574
GH32+CBM38 (1): 391923
GH35 (1): 431389
GH36 (2): 487879; 399423
GH37 (1): 445225
GH38 (1): 392133
GH47 (4): 399541; 393333; 420565; 400061
GH49 (3): 137062; 398432; 257867
GH63 (1): 438243
GH65 (1): 456568
GH72 (3): 454054; 395882; 461749
GH76 (4): 435678; 459938; 425278; 464162
GH81 (3): 332069; 471366; 487715
GH85 (1): 489501
GH89 (1): 463831
GH93+CBMnc (1): 500924
GH114 (1): 442703
GH125 (1): 388920
GH132 (2): 460534; 462596
GH184 (1): 86847
GHnc (1): 449107
GT1 (4): 457762; 465231; 463441; 328135
GT2 (9): 490617; 402158; 447111; 462442; 50706; 420902; 388220; 498395; 415329
GT3 (1): 459229
GT4 (5): 15911; 268373; 443688; 454560; 460576
GT8 (3): 438496; 480682; 403945
GT8+GT64 (1): 437225
GT15 (8): 390709; 397567; 450179; 403878; 439695; 481658; 387132; 437826
GT20 (3): 450753; 498488; 443414
GT21 (1): 408868
GT22 (4): 443891; 478673; 401213; 439338
GT24 (1): 430437
GT32 (5): 480727; 494617; 451824; 460374; 398781
GT33 (1): 446532
GT34 (6): 447245; 459999; 439631; 439630; 436327; 468426
GT35 (1): 453022
GT39 (3): 496618; 456975; 444052
GT41 (1): 386496
GT48 (1): 176781
GT50 (1): 446030
GT57 (2): 448259; 476683
GT58 (1): 176991
GT59 (1): 443438
GT62 (3): 448041; 499313; 460021
GT66 (1): 453301
GT69 (1): 418272
GT76 (1): 33001
GT90 (1): 416036
GTnc (18): 398207; 442319; 454051; 462377; 428344; 446221; 363516; 54629; 32580; 465238; 441466; 441863; 494041; 464978; 485777; 399126; 465280; 454050
CE4 (1): 409043
AA1 (8): 468885; 80819; 460966; 437723; 460610; 306843; 451050; 396037
AA2 (2): 443356; 409137
AA3 (1): 436603
AA6 (3): 422575; 430058; 391767
AA6+AA6 (1): 422577
AA9 (1): 445616
CBM18+CBM18+CBM18+AA5 (1): 408635
CBM18+CBM18+CE4 (1): 398374
CBM18+GH16 (1): 427453
CBM21 (1): 125541
CBM48 (3): 486611; 434624; 453057
CBM48+GH13 (1): 455155
CBM50 (1): 451285